Organism: Actinidia chinensis

Inferred computationally, by protein orthology, from the curated rice pathway; names of forms and residue numbers follow that pathway's proteins.

Steps:

Step 1: L-glutamine+2-oxaloglutarate+ 2 reduced ferredoxins->2 L-glutamate+2 oxidized ferredoxins
Equation: 2 a reduced ferredoxin + L-Gln + 2OG → 2 L-Glu + 2 an oxidized ferredoxin
Compartment: plastid stroma
Catalyst: Homologues of glutamate synthase (ferredoxin) (LOC_OS07G46460.1), glutamate synthase (ferredoxin) activity (EC 1.4.7.1)
Where:
  L-Gln = L-glutamine zwitterion
  2OG = 2-oxoglutarate(2-)
  L-Glu = L-glutamate(1-)
  Homologues of glutamate synthase (ferredoxin) (LOC_OS07G46460.1) = any of CEY00_Acc23099, CEY00_Acc13216
Follows, from another pathway: Formation of L-Gln from L-Glu in cytosol

Genes (2): CEY00_Acc13216, CEY00_Acc23099

These steps make up the pathway: Glutamate biosynthesis V
Plant Reactome R-ACH-1119420; GO: L-glutamate biosynthetic process (GO:0097054)

Parent pathway: Amino acid biosynthesis